Organism: Homo sapiens
Evidence: text mining, prediction, high-throughput screens or automatic expansion of pathway diagrams; not curated as such by hand

Text-mined or predicted regulation:
AHR (Aryl hydrocarbon receptor) induces transcription of [this gene product] [ExTRI; PMID 9013767]
NR1H4 (Bile acid receptor) induces transcription of [this gene product] [GEREDB; PMID 20104269]
TCF4 (Transcription factor 4) induces transcription of [this gene product] [GEREDB; PMID 18655789]
TEAD4 (Transcriptional enhancer factor TEF-3) induces transcription of [this gene product] [GEREDB; PMID 19289085]
Transcription factors without a cited paper, each regulates transcription of [this gene product]: CEBPA, CTCF, FOXP1, PRDM14, TFAP2C [PAZAR, DoRothEA confidence D]; CTBP2, SUZ12, TCF12 [ENCODE-proximal]; FOXA1 [ARACNe-GTEx, PAZAR, DoRothEA confidence D]; LEF1, PCGF2 [ReMap, DoRothEA confidence D]
Phosphorylation at Ser60 by CDK2 [KEA; PMID 17570479]; GSK3B [KEA; PMID 17570479]; MAPK14 [KEA; PMID 17570479]

Target: CDX2
Identifier: Q99626
Protein name: Homeobox protein CDX-2